# Arginine and proline metabolism - Pseudochrobactrum sp. XF203
KEGG pathway psxf00330
Organism: Pseudochrobactrum sp. XF203 (Prokaryotes > Bacteria > Alphaproteobacteria > Pseudochrobactrum)
Genes are placed on KEGG's reference pathway by orthology. The organism may not use every step.
Class: Metabolism > Amino acid metabolism

## Proline biosynthesis, glutamate => proline (module M00015, complete in this genome)
Step 1: L-Glutamate => L-Glutamyl 5-phosphate. ATP + L-Glutamate <=> ADP + L-Glutamyl 5-phosphate (R00239, EC 2.7.2.11). Catalysed by glutamate 5-kinase: proB (LDL70_13845).
Step 2: L-Glutamyl 5-phosphate => L-Glutamate 5-semialdehyde. L-Glutamate 5-semialdehyde + Orthophosphate + NADP+ <=> L-Glutamyl 5-phosphate + NADPH + H+ (R03313, EC 1.2.1.41). Catalysed by glutamate-5-semialdehyde dehydrogenase: LDL70_13840.
Step 3: L-Glutamate 5-semialdehyde <=> (S)-1-Pyrroline-5-carboxylate. L-Glutamate 5-semialdehyde <=> (S)-1-Pyrroline-5-carboxylate + H2O (R03314). Non-enzymatic.
Step 4: (S)-1-Pyrroline-5-carboxylate <=> L-Proline. L-Proline + NADP+ <=> (S)-1-Pyrroline-5-carboxylate + NADPH + H+ (R01251, EC 1.5.1.2). Catalysed by pyrroline-5-carboxylate reductase: proC (LDL70_02945).

## Polyamine biosynthesis, arginine => ornithine => putrescine (module M00134, complete in this genome)
Step 1: L-Arginine => L-Ornithine. L-Arginine + H2O <=> L-Ornithine + Urea (R00551, EC 3.5.3.1). Catalysed by arginase: LDL70_02145, rocF (LDL70_05860).
Step 2: L-Ornithine => Putrescine. L-Ornithine <=> Putrescine + CO2 (R00670, EC 4.1.1.17). Catalysed by ornithine decarboxylase: LDL70_11340.

## Proline degradation, proline => glutamate (module M00970, complete in this genome)
Step 1: L-Proline => (S)-1-Pyrroline-5-carboxylate. L-Proline + Quinone <=> (S)-1-Pyrroline-5-carboxylate + Hydroquinone (R01253, EC 1.5.5.2). Catalysed by RHH-type transcriptional regulator, proline utilization regulon repressor / proline dehydrogenase / delta 1-pyrroline-5-carboxylate dehydrogenase: putA (LDL70_09340).
Step 2: (S)-1-Pyrroline-5-carboxylate <=> L-Glutamate 5-semialdehyde. L-Glutamate 5-semialdehyde <=> (S)-1-Pyrroline-5-carboxylate + H2O (R03314). Non-enzymatic.
Step 3: L-Glutamate 5-semialdehyde => L-Glutamate. L-Glutamate 5-semialdehyde + NADP+ + H2O <=> L-Glutamate + NADPH + H+ (R13148, EC 1.2.1.88). Catalysed by RHH-type transcriptional regulator, proline utilization regulon repressor / proline dehydrogenase / delta 1-pyrroline-5-carboxylate dehydrogenase: putA.

## Further reactions
Agmatine => Putrescine. Agmatine + H2O <=> Putrescine + Urea (R01157, EC 3.5.3.11). Catalysed by agmatinase: speB (LDL70_05295).
N4-Acetylaminobutanal => 4-Acetamidobutanoate. N4-Acetylaminobutanal + NAD+ + H2O <=> 4-Acetamidobutanoate + NADH + H+ (R05050, EC 1.2.1.3). Catalysed by aldehyde dehydrogenase (NAD+): LDL70_01495, LDL70_17205, LDL70_17330.
gamma-L-Glutamylputrescine => gamma-Glutamyl-gamma-aminobutyraldehyde. gamma-L-Glutamylputrescine + H2O + Oxygen <=> gamma-Glutamyl-gamma-aminobutyraldehyde + Ammonia + Hydrogen peroxide (R07415, EC 1.4.3.-). Catalysed by gamma-glutamylputrescine oxidase: LDL70_02980, LDL70_11635.
(S)-1-Pyrroline-5-carboxylate <=> L-Proline. L-Proline + NAD+ <=> (S)-1-Pyrroline-5-carboxylate + NADH + H+ (R01248, EC 1.5.1.2). Catalysed by pyrroline-5-carboxylate reductase: proC.
L-Arginine => 5-Guanidino-2-oxopentanoate. L-Arginine + Pyruvate <=> 5-Guanidino-2-oxopentanoate + L-Alanine (R08197, EC 2.6.1.84). Catalysed by arginine:pyruvate transaminase: LDL70_03880.
Agmatine => N-Carbamoylputrescine. Agmatine + H2O <=> N-Carbamoylputrescine + Ammonia (R01416, EC 3.5.3.12). Catalysed by agmatine deiminase: LDL70_02370.
4-Aminobutyraldehyde => 4-Aminobutanoate. 4-Aminobutyraldehyde + NADP+ + H2O <=> 4-Aminobutanoate + NADPH + H+ (R01986, EC 1.2.1.3). Catalysed by aldehyde dehydrogenase (NAD+): LDL70_01495, LDL70_17205, LDL70_17330.
4-Aminobutyraldehyde => 4-Aminobutanoate. 4-Aminobutyraldehyde + NAD+ + H2O <=> 4-Aminobutanoate + NADH + H+ (R02549, EC 1.2.1.3). Catalysed by aldehyde dehydrogenase (NAD+): LDL70_01495, LDL70_17205, LDL70_17330.
Carboxyspermidine => Spermidine. Carboxyspermidine <=> Spermidine + CO2 (R09081, EC 4.1.1.96). Catalysed by carboxynorspermidine decarboxylase: LDL70_17285.
Creatinine <=> Creatine. Creatinine + H2O <=> Creatine (R01884, EC 3.5.2.10). Catalysed by creatinine amidohydrolase: LDL70_02345, LDL70_11900.
N-Methylhydantoin <=> N-Carbamoylsarcosine. ATP + N-Methylhydantoin + 2 H2O <=> ADP + Orthophosphate + N-Carbamoylsarcosine (R03187, EC 3.5.2.14). Catalysed by N-methylhydantoinase A: LDL70_16655; N-methylhydantoinase B: LDL70_16650.
L-Glutamate 5-semialdehyde => L-Glutamate. L-Glutamate 5-semialdehyde + NAD+ + H2O <=> L-Glutamate + NADH + H+ (R00245, EC 1.2.1.88). Catalysed by RHH-type transcriptional regulator, proline utilization regulon repressor / proline dehydrogenase / delta 1-pyrroline-5-carboxylate dehydrogenase: putA.
(S)-1-Pyrroline-5-carboxylate => L-Glutamate. (S)-1-Pyrroline-5-carboxylate + NAD+ + 2 H2O <=> L-Glutamate + NADH + H+ (R00707, EC 1.2.1.88). Catalysed by RHH-type transcriptional regulator, proline utilization regulon repressor / proline dehydrogenase / delta 1-pyrroline-5-carboxylate dehydrogenase: putA.
L-1-Pyrroline-3-hydroxy-5-carboxylate => Hydroxyproline. Hydroxyproline + NAD+ <=> L-1-Pyrroline-3-hydroxy-5-carboxylate + NADH + H+ (R03291, EC 1.5.1.2). Catalysed by pyrroline-5-carboxylate reductase: proC.
L-1-Pyrroline-3-hydroxy-5-carboxylate => Hydroxyproline. Hydroxyproline + NADP+ <=> L-1-Pyrroline-3-hydroxy-5-carboxylate + NADPH + H+ (R03293, EC 1.5.1.2). Catalysed by pyrroline-5-carboxylate reductase: proC.
L-4-Hydroxyglutamate semialdehyde => L-erythro-4-Hydroxyglutamate. L-erythro-4-Hydroxyglutamate + NADH + H+ <=> L-4-Hydroxyglutamate semialdehyde + NAD+ + H2O (R05051, EC 1.2.1.88). Catalysed by RHH-type transcriptional regulator, proline utilization regulon repressor / proline dehydrogenase / delta 1-pyrroline-5-carboxylate dehydrogenase: putA.
L-erythro-4-Hydroxyglutamate => (4R)-4-Hydroxy-2-oxoglutarate. L-erythro-4-Hydroxyglutamate + 2-Oxoglutarate <=> (4R)-4-Hydroxy-2-oxoglutarate + L-Glutamate (R05052, EC 2.6.1.1). Catalysed by aspartate aminotransferase: LDL70_10400, LDL70_16645.
L-erythro-4-Hydroxyglutamate => (4R)-4-Hydroxy-2-oxoglutarate. D-Aspartate + (4R)-4-Hydroxy-2-oxoglutarate <=> Oxaloacetate + L-erythro-4-Hydroxyglutamate (R05053, EC 2.6.1.21). Catalysed by D-alanine transaminase: LDL70_07970.
L-1-Pyrroline-3-hydroxy-5-carboxylate => L-erythro-4-Hydroxyglutamate. L-1-Pyrroline-3-hydroxy-5-carboxylate + NAD+ + 2 H2O <=> L-erythro-4-Hydroxyglutamate + NADH + H+ (R04444, EC 1.2.1.88). Catalysed by RHH-type transcriptional regulator, proline utilization regulon repressor / proline dehydrogenase / delta 1-pyrroline-5-carboxylate dehydrogenase: putA.
L-1-Pyrroline-3-hydroxy-5-carboxylate => L-erythro-4-Hydroxyglutamate. L-1-Pyrroline-3-hydroxy-5-carboxylate + NADP+ + 2 H2O <=> L-erythro-4-Hydroxyglutamate + NADPH + H+ (R04445, EC 1.2.1.88). Catalysed by RHH-type transcriptional regulator, proline utilization regulon repressor / proline dehydrogenase / delta 1-pyrroline-5-carboxylate dehydrogenase: putA.
L-Ornithine <=> L-Proline. L-Ornithine <=> L-Proline + Ammonia (R00671, EC 4.3.1.12). Catalysed by ornithine cyclodeaminase: LDL70_05865.
Peptide => L-Proline. Peptide + H2O <=> L-Proline + Peptide (R00135, EC 3.4.11.5). Catalysed by proline iminopeptidase: pip (LDL70_02890), pip (LDL70_11735).
Carboxynorspermidine => Norspermidine. Carboxynorspermidine <=> Norspermidine + CO2 (R09082, EC 4.1.1.96). Catalysed by carboxynorspermidine decarboxylase: LDL70_17285.

## Modules complete in this genome
Polyamine biosynthesis, arginine => ornithine => putrescine (M00134)
Proline biosynthesis, glutamate => proline (M00015)
Proline degradation, proline => glutamate (M00970)
